Organism: Nonomuraea zeae. Proteins placed by automatic annotation (unreviewed entries).

Sub-pathway: L-serine from 3-phospho-D-glycerate
Step 1 of 3: phosphoglycerate dehydrogenase (EC 1.1.1.95); 2-oxoglutarate reductase (EC 1.1.1.399). Genes: ETD85_21760 (A0A5S4GIH7)
  (2R)-3-phosphoglycerate + NAD(+) = 3-phosphooxypyruvate + NADH + H(+) [RHEA:12641]
  (R)-2-hydroxyglutarate + NAD(+) = 2-oxoglutarate + NADH + H(+) [RHEA:49612]
Step 2 of 3: phosphoserine transaminase (EC 2.6.1.52). Genes: serC (ETD85_10805, A0A5S4GUL8)
  O-phospho-L-serine + 2-oxoglutarate = 3-phosphooxypyruvate + L-glutamate [RHEA:14329]
  4-(phosphooxy)-L-threonine + 2-oxoglutarate = (R)-3-hydroxy-2-oxo-4-phosphooxybutanoate + L-glutamate [RHEA:16573]
Step 3 of 3: phosphoserine phosphatase (EC 3.1.3.3). Genes: serB (ETD85_51910, A0A5S4FJ82)
  O-phospho-L-serine + H2O = L-serine + phosphate [RHEA:21208]
  O-phospho-D-serine + H2O = D-serine + phosphate [RHEA:24873]

Pathway: L-serine biosynthesis (amino-acid biosynthesis) in Nonomuraea zeae.
